Pathway: ABC transporters - Glycomyces sp. TRM65418
KEGG pathway gly02010
Organism: Glycomyces sp. TRM65418 (Prokaryotes > Bacteria > Actinomycetota > Glycomyces)
Derived from the reference map by orthology, which does not show that the pathway is active here.
Class: Environmental Information Processing > Membrane transport

Interactions and regulation (reference wiring, genes placed by orthology):
  Orthophosphate is linked to the complex of pstB + pstA + pstC + pstS (relation type not given).
  Lipopolysaccharide is linked to K3N28_05360 [wzm] (relation type not given).
  Lipo-oligosaccharide is linked to the complex of K3N28_04495 [nodI] + K3N28_04485 [nodJ]/K3N28_04490 [nodJ] (relation type not given).
  Oleandomycin is linked to the complex of K3N28_03485 [oleC4]/K3N28_14335 [oleC4] + K3N28_03480 [oleC5]/K3N28_14330 [oleC5] (relation type not given).
  Molybdate is linked to the complex of K3N28_13130 [modC] + K3N28_13125 [modB] + modA (relation type not given).
  L-Glutamate is linked to the complex of K3N28_02875 [gluA] + K3N28_02860 [gluD] + K3N28_02865 [gluC] + K3N28_02870 [gluB] (relation type not given).
  Maltose/Maltodextrin is linked to ugpC/K3N28_21875 [msmX] (relation type not given).
  Betaine/Choline/L-Proline is linked to the complex of K3N28_17500 [proV] + K3N28_17505 [proW] (relation type not given).
  Galactose oligosaccharide/Cyclomaltodextrin/Maltodextrin is linked to the complex of ugpC/K3N28_21875 [msmX] + K3N28_08280 [ganQ]/K3N28_16150 [ganQ]/K3N28_23055 [ganQ] + K3N28_08275 [ganP]/K3N28_16145 [ganP]/K3N28_23050 [ganP] + K3N28_08270 [cycB]/K3N28_16140 [cycB]/K3N28_23045 [cycB] (relation type not given).
  L-Valine/L-Leucine/L-Isoleucine is linked to the complex of K3N28_09050 [livF]/K3N28_17365 [livF] + K3N28_17360 [livG]/K3N28_09055 [livG] + K3N28_09040 [livM] + K3N28_09045 [livH]/K3N28_17355 [livH] + K3N28_00485 [livK]/K3N28_09035 [livK]/K3N28_17350 [livK] (relation type not given).
  Melibiose/Raffinose/Isomaltotriose is linked to the complex of ugpC/K3N28_21875 [msmX] + K3N28_00120 [msmG]/K3N28_16545 [msmG]/K3N28_22735 [msmG] + K3N28_00125 [msmF]/K3N28_16540 [msmF]/K3N28_22740 [msmF] + K3N28_16535 [msmE]/K3N28_22745 [msmE] (relation type not given).
  Lactose/L-Arabinose is linked to the complex of K3N28_19395 [lacG] + K3N28_19400 [lacF] + K3N28_19405 [lacE] (relation type not given).
  Mannitol/D-Sorbitol is linked to the complex of ugpC/K3N28_21875 [msmX] + K3N28_15590 [smoG] + K3N28_15585 [smoF] + K3N28_15580 [smoE] (relation type not given).
  D-Methionine is linked to the complex of K3N28_21135 [metN] + K3N28_21140 [metI] + K3N28_21145 [metQ] (relation type not given).
  Sucrose/Maltose/alpha,alpha-Trehalose is linked to the complex of K3N28_04275 [aglE] + ugpC/K3N28_21875 [msmX] + K3N28_04265 [aglG] + K3N28_04270 [aglF] (relation type not given).
  Digalacturonate is linked to the complex of K3N28_20040 [aguG] + K3N28_20045 [aguF] + K3N28_20050 [aguE] (relation type not given).
  Aldotetraouronic acid is linked to the complex of K3N28_00055 [lplC] group (K3N28_00055 [lplC], K3N28_01470 [lplC], K3N28_10095 [lplC], K3N28_11870 [lplC], K3N28_14345 [lplC], K3N28_15480 [lplC]) + K3N28_00060 [lplB] group (K3N28_00060 [lplB], K3N28_01475 [lplB], K3N28_10090 [lplB], K3N28_11865 [lplB], K3N28_14350 [lplB], K3N28_15485 [lplB]) + K3N28_00065 [lplA] group (K3N28_00065 [lplA], K3N28_01480 [lplA], K3N28_10085 [lplA], K3N28_11860 [lplA], K3N28_14355 [lplA], K3N28_15490 [lplA]) (relation type not given).
  Oligopeptide is linked to the complex of K3N28_11505 [oppF]/K3N28_17225 [oppF] + K3N28_17230 [oppD] + K3N28_17235 [oppC] + K3N28_17240 [oppB] + K3N28_17245 [oppA] (relation type not given).
  N-Acetyl-D-glucosamine is linked to the complex of K3N28_18870 [ngcG]/K3N28_21465 [ngcG] + K3N28_18875 [ngcF]/K3N28_21470 [ngcF] + ngcE (relation type not given).
  Glutathione is linked to K3N28_08435 [gsiA] (relation type not given).
  Cellobiose is linked to the complex of ugpC/K3N28_21875 [msmX] + K3N28_08675 [cebG]/K3N28_16255 [cebG] + K3N28_08680 [cebF]/K3N28_16250 [cebF] + K3N28_08685 [cebE]/K3N28_16245 [cebE] (relation type not given).
  alpha-1,5-L-Arabinobiose/alpha-1,5-L-Arabinotriose/alpha-1,5-L-Arabinotetraose is linked to ugpC/K3N28_21875 [msmX] (relation type not given).
  Chitobiose is linked to ugpC/K3N28_21875 [msmX] (relation type not given).
  Fe(III)hydroxamate is linked to the complex of K3N28_22120 [fhuD] + K3N28_22125 [fhuB] + K3N28_22115 [fhuC] (relation type not given).
  D-Glucose/D-Mannose is linked to ugpC/K3N28_21875 [msmX] (relation type not given).
  Adenosine/Inosine/Uridine is linked to the complex of K3N28_10930 [bmpA] + K3N28_10945 [nupC] + K3N28_10935 [nupA] + K3N28_10940 [nupB] (relation type not given).
  Zinc cation is linked to the complex of K3N28_04610 [znuC] + K3N28_04605 [znuB] + K3N28_04615 [znuA] (relation type not given).
  D-Xylose is linked to the complex of K3N28_18170 [xylG] + K3N28_18175 [xylH] + K3N28_18165 [xylF] (relation type not given).
  AI-2/D-Ribose/D-Xylose is linked to the complex of K3N28_07305 [rbsA] + K3N28_07310 [rbsC]/K3N28_07315 [rbsC] + K3N28_07320 [rbsB] (relation type not given).
  D-Galactofuranose is linked to the complex of K3N28_11670 [ytfQ] + K3N28_11675 [ytfR] + K3N28_11680 [ytfT]/K3N28_11685 [ytfT] (relation type not given).
  Cobalt ion is linked to the complex of cbiQ + K3N28_11925 [cbiM] + K3N28_11940 [cbiO] + K3N28_11930 [cbiN] (relation type not given).
  Nickel is linked to the complex of cbiQ + K3N28_11925 [cbiM] + K3N28_11940 [cbiO] (relation type not given).
  Biotin is linked to K3N28_20085 [bioY] (relation type not given).
  D-Rhamnose is linked to the complex of K3N28_10050 [rhaT] + K3N28_10040 [rhaQ] + K3N28_10045 [rhaP] + rhaS (relation type not given).
  Biotin is linked to the complex of K3N28_00940 [ecfT]/K3N28_16910 [ecfT] + K3N28_20085 [bioY] (relation type not given).

Genes:
  modA (K3N28_13120): molybdate ABC transporter substrate-binding protein [K02020]
  K3N28_13125: ABC transporter permease [K02018]
  K3N28_13130: ABC transporter ATP-binding protein [K02017; EC 7.3.2.5]
  K3N28_17505: ABC transporter permease subunit [K02001]
  K3N28_17500: betaine/proline/choline family ABC transporter ATP-binding protein [K02000; EC 7.6.2.9]
  ugpC (K3N28_10635): sn-glycerol-3-phosphate ABC transporter ATP-binding protein UgpC [K10112; EC 7.5.2.-]
  K3N28_21875: ABC transporter ATP-binding protein [K10112; EC 7.5.2.-]
  K3N28_08270: extracellular solute-binding protein [K15770]
  K3N28_16140: maltose ABC transporter substrate-binding protein [K15770]
  K3N28_23045: extracellular solute-binding protein [K15770]
  K3N28_08275: sugar ABC transporter permease [K15771]
  K3N28_16145: ABC transporter permease subunit [K15771]
  K3N28_23050: sugar ABC transporter permease [K15771]
  K3N28_08280: sugar ABC transporter permease [K15772]
  K3N28_16150: ABC transporter permease subunit [K15772]
  K3N28_23055: sugar ABC transporter permease [K15772]
  K3N28_16535: extracellular solute-binding protein [K10117]
  K3N28_22745: extracellular solute-binding protein [K10117]
  K3N28_00125: sugar ABC transporter permease [K10118]
  K3N28_16540: sugar ABC transporter permease [K10118]
  K3N28_22740: sugar ABC transporter permease [K10118]
  K3N28_00120: carbohydrate ABC transporter permease [K10119]
  K3N28_16545: carbohydrate ABC transporter permease [K10119]
  K3N28_22735: carbohydrate ABC transporter permease [K10119]
  K3N28_19405: extracellular solute-binding protein [K10188]
  K3N28_19400: sugar ABC transporter permease [K10189]
  K3N28_19395: carbohydrate ABC transporter permease [K10190]
  K3N28_15580: sugar ABC transporter substrate-binding protein [K10227]
  K3N28_15585: sugar ABC transporter permease [K10228]
  K3N28_15590: carbohydrate ABC transporter permease [K10229]
  K3N28_04275: ABC transporter substrate-binding protein [K10232]
  K3N28_04270: sugar ABC transporter permease [K10233]
  K3N28_04265: carbohydrate ABC transporter permease [K10234]
  K3N28_20050: sugar ABC transporter substrate-binding protein [K17241]
  K3N28_20045: sugar ABC transporter permease [K17242]
  K3N28_20040: carbohydrate ABC transporter permease [K17243]
  K3N28_00065: extracellular solute-binding protein [K17318]
  K3N28_01480: extracellular solute-binding protein [K17318]
  K3N28_10085: extracellular solute-binding protein [K17318]
  K3N28_11860: extracellular solute-binding protein [K17318]
  K3N28_14355: extracellular solute-binding protein [K17318]
  K3N28_15490: hypothetical protein [K17318]
  K3N28_00060: ABC transporter permease subunit [K17319]
  K3N28_01475: ABC transporter permease subunit [K17319]
  K3N28_10090: ABC transporter permease subunit [K17319]
  K3N28_11865: ABC transporter permease subunit [K17319]
  K3N28_14350: ABC transporter permease subunit [K17319]
  K3N28_15485: ABC transporter permease subunit [K17319]
  K3N28_00055: carbohydrate ABC transporter permease [K17320]
  K3N28_01470: carbohydrate ABC transporter permease [K17320]
  K3N28_10095: carbohydrate ABC transporter permease [K17320]
  K3N28_11870: carbohydrate ABC transporter permease [K17320]
  K3N28_14345: carbohydrate ABC transporter permease [K17320]
  K3N28_15480: carbohydrate ABC transporter permease [K17320]
  ngcE (K3N28_18880): N-acetylglucosamine/diacetylchitobiose ABC transporter substrate-binding protein [K10200]
  ngcE (K3N28_21475): N-acetylglucosamine/diacetylchitobiose ABC transporter substrate-binding protein [K10200]
  K3N28_18875: sugar ABC transporter permease [K10201]
  K3N28_21470: sugar ABC transporter permease [K10201]
  K3N28_18870: carbohydrate ABC transporter permease [K10202]
  K3N28_21465: carbohydrate ABC transporter permease [K10202]
  K3N28_08685: extracellular solute-binding protein [K10240]
  K3N28_16245: extracellular solute-binding protein [K10240]
  K3N28_08680: sugar ABC transporter permease [K10241]
  K3N28_16250: sugar ABC transporter permease [K10241]
  K3N28_08675: carbohydrate ABC transporter permease [K10242]
  K3N28_16255: carbohydrate ABC transporter permease [K10242]
  K3N28_03445: sugar-binding protein [K10546]
  K3N28_21840: sugar-binding protein [K10546]
  K3N28_21830: sugar ABC transporter permease [K10547]
  K3N28_21835: sugar ABC transporter ATP-binding protein [K10548; EC 7.5.2.-]
  K3N28_10930: BMP family ABC transporter substrate-binding protein [K07335]
  K3N28_10940: ABC transporter permease [K23535]
  K3N28_10945: ABC transporter permease [K23536]
  K3N28_10935: ABC transporter ATP-binding protein [K23537]
  K3N28_07320: substrate-binding domain-containing protein [K10439]
  K3N28_07310: ABC transporter permease [K10440]
  K3N28_07315: ABC transporter permease [K10440]
  K3N28_07305: sugar ABC transporter ATP-binding protein [K10441; EC 7.5.2.7]
  K3N28_11670: ABC transporter substrate-binding protein [K23508]
  K3N28_11680: ABC transporter permease [K23509]
  K3N28_11685: hypothetical protein [K23509]
  K3N28_11675: sugar ABC transporter ATP-binding protein [K10820; EC 7.5.2.9]
  K3N28_18165: substrate-binding domain-containing protein [K10543]
  K3N28_18175: ABC transporter permease [K10544]
  K3N28_18170: ATP-binding cassette domain-containing protein [K10545; EC 7.5.2.10]
  rhaS (K3N28_10035): rhamnose ABC transporter substrate-binding protein [K10559]
  K3N28_10045: ABC transporter permease [K10560]
  K3N28_10040: ABC transporter permease [K10561]
  K3N28_10050: sugar ABC transporter ATP-binding protein [K10562; EC 7.5.2.-]
  pstS (K3N28_21010): phosphate ABC transporter substrate-binding protein PstS [K02040]
  pstC (K3N28_21015): phosphate ABC transporter permease subunit PstC [K02037]
  pstA (K3N28_21020): phosphate ABC transporter permease PstA [K02038]
  pstB (K3N28_16745): phosphate ABC transporter ATP-binding protein PstB [K02036; EC 7.3.2.1]
  pstB (K3N28_21025): phosphate ABC transporter ATP-binding protein PstB [K02036; EC 7.3.2.1]
  K3N28_02870: glutamate ABC transporter substrate-binding protein [K10005]
  K3N28_02865: amino acid ABC transporter permease [K10006]
  K3N28_02860: amino acid ABC transporter permease [K10007]
  K3N28_02875: amino acid ABC transporter ATP-binding protein [K10008; EC 7.4.2.1]
  K3N28_00485: ABC transporter substrate-binding protein [K01999]
  K3N28_09035: ABC transporter substrate-binding protein [K01999]
  K3N28_17350: ABC transporter substrate-binding protein [K01999]
  K3N28_09045: branched-chain amino acid ABC transporter permease [K01997]
  K3N28_17355: branched-chain amino acid ABC transporter permease [K01997]
  K3N28_09040: branched-chain amino acid ABC transporter permease [K01998]
  K3N28_17360: branched-chain amino acid ABC transporter ATP-binding protein/permease [K01995]
  K3N28_09055: ABC transporter ATP-binding protein [K01995]
  K3N28_09050: ABC transporter ATP-binding protein [K01996]
  K3N28_17365: ABC transporter ATP-binding protein [K01996]
  K3N28_21145: MetQ/NlpA family ABC transporter substrate-binding protein [K02073]
  K3N28_21140: ABC transporter permease [K02072]
  K3N28_21135: ATP-binding cassette domain-containing protein [K02071]
  K3N28_17245: ABC transporter substrate-binding protein [K15580]
  K3N28_17240: ABC transporter permease [K15581]
  K3N28_17235: ABC transporter permease [K15582]
  K3N28_17230: ABC transporter ATP-binding protein [K15583]
  K3N28_11505: ATP-binding cassette domain-containing protein [K10823]
  K3N28_17225: dipeptide ABC transporter ATP-binding protein [K10823]
  K3N28_08435: ABC transporter ATP-binding protein [K13892]
  K3N28_22120: iron-siderophore ABC transporter substrate-binding protein [K23227]
  K3N28_22125: iron ABC transporter permease [K23228]
  K3N28_22115: ABC transporter ATP-binding protein [K10829; EC 7.2.2.16]
  K3N28_04615: zinc ABC transporter substrate-binding protein [K09815]
  K3N28_04605: metal ABC transporter permease [K09816]
  K3N28_04610: metal ABC transporter ATP-binding protein [K09817; EC 7.2.2.20]
  K3N28_11930: PDGLE domain-containing protein [K02009]
  K3N28_11925: energy-coupling factor ABC transporter permease [K02007]
  cbiQ (K3N28_11935): cobalt ECF transporter T component CbiQ [K02008]
  K3N28_11940: energy-coupling factor ABC transporter ATP-binding protein [K02006]
  K3N28_20085: biotin transporter BioY [K03523]
  K3N28_00940: energy-coupling factor transporter transmembrane protein EcfT [K16785]
  K3N28_16910: energy-coupling factor transporter transmembrane protein EcfT [K16785]
  K3N28_05360: ABC transporter permease [K09690]
  K3N28_04485: ABC transporter permease [K09694]
  K3N28_04490: ABC transporter permease [K09694]
  K3N28_04495: ABC transporter ATP-binding protein [K09695]
  K3N28_03480: ABC transporter permease [K18233]
  K3N28_14330: ABC transporter permease [K18233]
  K3N28_03485: ATP-binding cassette domain-containing protein [K18232]
  K3N28_14335: ATP-binding cassette domain-containing protein [K18232]
  ftsX (K3N28_07905): permease-like cell division protein FtsX [K09811]
  ftsE (K3N28_07900): cell division ATP-binding protein FtsE [K09812]
  K3N28_00925: ABC transporter ATP-binding protein/permease [K18887]
  K3N28_00930: ABC transporter ATP-binding protein/permease [K18888]
  K3N28_19380: ATP-binding cassette domain-containing protein [K18230]
